Gluconeogenesis in Plasmodium gonderi

Class: Carbohydrate biosynthesis. Proteins placed by automatic annotation (unreviewed entries).

Member: triose-phosphate isomerase (EC 5.3.1.1). Genes: PGO_126850 (A0A1Y1JN75)
  D-glyceraldehyde 3-phosphate = dihydroxyacetone phosphate [RHEA:18585]
Member: phosphoenolpyruvate carboxykinase (ATP) (EC 4.1.1.49). Genes: PGO_121390 (A0A1Y1JLP1)
  oxaloacetate + ATP = phosphoenolpyruvate + ADP + CO2 [RHEA:18617]
